Pathway: Terpenoid backbone biosynthesis - Oceanirhabdus sp. W0125-5
KEGG pathway ocw00900
Organism: Oceanirhabdus sp. W0125-5 (Prokaryotes > Bacteria > Clostridia > Oceanirhabdus)
The steps and any description are KEGG's general ones. This genome's genes are matched to them by orthology.
Class: Metabolism > Metabolism of terpenoids and polyketides

Terpenoids, also known as isoprenoids, are a large class of natural products consisting of isoprene (C5) units. There are two biosynthetic pathways, the mevalonate pathway and the non-mevalonate pathway or the MEP/DOXP pathway, for the terpenoid building blocks: isopentenyl diphosphate (IPP) and dimethylallyl diphosphate (DMAPP). The action of prenyltransferases then generates higher-order building blocks: geranyl diphosphate (GPP), farsenyl diphosphate (FPP), and geranylgeranyl diphosphate (GGPP), which are the precursors of monoterpenoids (C10), sesquiterpenoids (C15), and diterpenoids (C20), respectively. Condensation of these building blocks gives rise to the precursors of sterols (C30) and carotenoids (C40). The MEP/DOXP pathway is absent in higher animals and fungi, but in green plants the MEP/DOXP and mevalonate pathways co-exist in separate cellular compartments. The MEP/DOXP pathway, operating in the plastids, is responsible for the formation of essential oil monoterpenes and linalyl acetate, some sesquiterpenes, diterpenes, and carotenoids and phytol. The mevalonate pathway, operating in the cytosol, gives rise to triterpenes, sterols, and most sesquiterpenes.

C5 isoprenoid biosynthesis, non-mevalonate pathway (module M00096, complete in this genome)
1. D-Glyceraldehyde 3-phosphate + Pyruvate <=> 1-Deoxy-D-xylulose 5-phosphate. Pyruvate + D-Glyceraldehyde 3-phosphate <=> 1-Deoxy-D-xylulose 5-phosphate + CO2 (R05636, EC 2.2.1.7). Catalysed by 1-deoxy-D-xylulose-5-phosphate synthase: dxs (OW730_16685).
2. 1-Deoxy-D-xylulose 5-phosphate => 2-C-Methyl-D-erythritol 4-phosphate. 2-C-Methyl-D-erythritol 4-phosphate + NADP+ <=> 1-Deoxy-D-xylulose 5-phosphate + NADPH + H+ (R05688, EC 1.1.1.267). Catalysed by 1-deoxy-D-xylulose-5-phosphate reductoisomerase: OW730_14095.
3. 2-C-Methyl-D-erythritol 4-phosphate => 4-(Cytidine 5'-diphospho)-2-C-methyl-D-erythritol. 2-C-Methyl-D-erythritol 4-phosphate + CTP <=> 4-(Cytidine 5'-diphospho)-2-C-methyl-D-erythritol + Diphosphate (R05633, EC 2.7.7.60). Catalysed by 2-C-methyl-D-erythritol 4-phosphate cytidylyltransferase: ispD (OW730_04200).
4. 4-(Cytidine 5'-diphospho)-2-C-methyl-D-erythritol => 2-Phospho-4-(cytidine 5'-diphospho)-2-C-methyl-D-erythritol. 4-(Cytidine 5'-diphospho)-2-C-methyl-D-erythritol + ATP <=> 2-Phospho-4-(cytidine 5'-diphospho)-2-C-methyl-D-erythritol + ADP (R05634, EC 2.7.1.148). Catalysed by 4-diphosphocytidyl-2-C-methyl-D-erythritol kinase: ispE (OW730_06735).
5. 2-Phospho-4-(cytidine 5'-diphospho)-2-C-methyl-D-erythritol => 2-C-Methyl-D-erythritol 2,4-cyclodiphosphate. 2-Phospho-4-(cytidine 5'-diphospho)-2-C-methyl-D-erythritol <=> 2-C-Methyl-D-erythritol 2,4-cyclodiphosphate + CMP (R05637, EC 4.6.1.12). Catalysed by 2-C-methyl-D-erythritol 2,4-cyclodiphosphate synthase: ispF (OW730_00610).
6. 2-C-Methyl-D-erythritol 2,4-cyclodiphosphate => 1-Hydroxy-2-methyl-2-butenyl 4-diphosphate. 2-C-Methyl-D-erythritol 2,4-cyclodiphosphate + 2 Reduced ferredoxin <=> 1-Hydroxy-2-methyl-2-butenyl 4-diphosphate + H2O + 2 Oxidized ferredoxin (R08689, EC 1.17.7.1). Catalysed by (E)-4-hydroxy-3-methylbut-2-enyl-diphosphate synthase: ispG (OW730_14105), ispG (OW730_20390). Alternatively: 1-Hydroxy-2-methyl-2-butenyl 4-diphosphate + H2O + Oxidized flavodoxin <=> 2-C-Methyl-D-erythritol 2,4-cyclodiphosphate + Reduced flavodoxin (R10859, EC 1.17.7.3). Catalysed by (E)-4-hydroxy-3-methylbut-2-enyl-diphosphate synthase: ispG.
7. 1-Hydroxy-2-methyl-2-butenyl 4-diphosphate => Isopentenyl diphosphate. 1-Hydroxy-2-methyl-2-butenyl 4-diphosphate + 2 Reduced ferredoxin + 2 H+ <=> Isopentenyl diphosphate + 2 Oxidized ferredoxin + H2O (R05884, EC 1.17.7.4). Catalysed by 4-hydroxy-3-methylbut-2-en-1-yl diphosphate reductase: ispH (OW730_20400).
8. Isopentenyl diphosphate <=> Dimethylallyl diphosphate (R01123, EC 5.3.3.2). Catalysed by isopentenyl-diphosphate Delta-isomerase: fni (OW730_05380).

C10-C20 isoprenoid biosynthesis, bacteria (module M00364, complete in this genome)
1. Dimethylallyl diphosphate + Isopentenyl diphosphate => Geranyl diphosphate. Dimethylallyl diphosphate + Isopentenyl diphosphate <=> Diphosphate + Geranyl diphosphate (R01658, EC 2.5.1.1). Catalysed by geranylgeranyl diphosphate synthase, type II: OW730_16695.
2. Geranyl diphosphate + Isopentenyl diphosphate => trans,trans-Farnesyl diphosphate. Geranyl diphosphate + Isopentenyl diphosphate <=> Diphosphate + trans,trans-Farnesyl diphosphate (R02003, EC 2.5.1.10). Catalysed by geranylgeranyl diphosphate synthase, type II: OW730_16695.
3. trans,trans-Farnesyl diphosphate + Isopentenyl diphosphate => Geranylgeranyl diphosphate. trans,trans-Farnesyl diphosphate + Isopentenyl diphosphate <=> Diphosphate + Geranylgeranyl diphosphate (R02061, EC 2.5.1.29). Catalysed by geranylgeranyl diphosphate synthase, type II: OW730_16695.

Further reactions
* Acetyl-CoA <=> Acetoacetyl-CoA. 2 Acetyl-CoA <=> CoA + Acetoacetyl-CoA (R00238, EC 2.3.1.9). Catalysed by acetyl-CoA C-acetyltransferase: OW730_06875, OW730_16110.
* trans-Anhydromevalonate 5-phosphate => Isopentenyl phosphate. trans-Anhydromevalonate 5-phosphate <=> Isopentenyl phosphate + CO2 (R12895, EC 4.1.1.126). Catalysed by flavin prenyltransferase: OW730_25970.
* 1-Hydroxy-2-methyl-2-butenyl 4-diphosphate => Dimethylallyl diphosphate. Dimethylallyl diphosphate + 2 Oxidized ferredoxin + H2O <=> 1-Hydroxy-2-methyl-2-butenyl 4-diphosphate + 2 Reduced ferredoxin + 2 H+ (R08210, EC 1.17.7.4). Catalysed by 4-hydroxy-3-methylbut-2-en-1-yl diphosphate reductase: ispH.
* trans,trans-Farnesyl diphosphate => di-trans,poly-cis-Undecaprenyl diphosphate. trans,trans-Farnesyl diphosphate + 8 Isopentenyl diphosphate <=> di-trans,poly-cis-Undecaprenyl diphosphate + 8 Diphosphate (R06447, EC 2.5.1.31). Catalysed by undecaprenyl diphosphate synthase: OW730_14080, uppS (OW730_20405), uppS (OW730_25460).

Compounds on the reference map, across all species
Pyruvate; Acetyl-CoA; D-Glyceraldehyde 3-phosphate; Isopentenyl diphosphate; Dimethylallyl diphosphate; Acetoacetyl-CoA; Geranyl diphosphate; Geranylgeranyl diphosphate; (S)-3-Hydroxy-3-methylglutaryl-CoA; (R)-Mevalonate; trans,trans-Farnesyl diphosphate; (R)-5-Phosphomevalonate; (2E,6E)-Farnesol; (R)-5-Diphosphomevalonate; all-trans-Hexaprenyl diphosphate; cis-1,4-Polyisoprene; 2-trans,6-trans-Farnesal; all-trans-Nonaprenyl diphosphate; all-trans-Octaprenyl diphosphate; all-trans-Heptaprenyl diphosphate; all-trans-Pentaprenyl diphosphate; Protein C-terminal S-farnesyl-L-cysteine; di-trans,poly-cis-Undecaprenyl diphosphate; Protein C-terminal S-farnesyl-L-cysteine methyl ester; Phytyl diphosphate; ditrans,polycis-Polyprenyl diphosphate; Polyprenol; 2-C-Methyl-D-erythritol 4-phosphate; 4-(Cytidine 5'-diphospho)-2-C-methyl-D-erythritol; 2-Phospho-4-(cytidine 5'-diphospho)-2-C-methyl-D-erythritol; 1-Deoxy-D-xylulose 5-phosphate; 2-C-Methyl-D-erythritol 2,4-cyclodiphosphate; 1-Hydroxy-2-methyl-2-butenyl 4-diphosphate; Isoprene; 2-cis,6-trans-Farnesyl diphosphate; all-trans-Decaprenyl diphosphate; trans,octacis-Decaprenyl diphosphate; Farnesylcysteine; 2-cis,6-cis-Farnesyl diphosphate; tritrans,heptacis-Undecaprenyl diphosphate; trans,polycis-Polyprenyl diphosphate; S-Farnesyl protein; trans,trans-Farnesyl phosphate; Isopentenyl phosphate; (R)-Mevalonate 3-phosphate; (R)-Mevalonate 3,5-bisphosphate; trans-Anhydromevalonate 5-phosphate

Modules complete in this genome
* C10-C20 isoprenoid biosynthesis, bacteria (M00364)
* C5 isoprenoid biosynthesis, non-mevalonate pathway (M00096)

Related pathways
* Glycolysis / Gluconeogenesis; Ubiquinone and other terpenoid-quinone biosynthesis; Cysteine and methionine metabolism
